# Protein homeostasis > protein quality control > ribosome-associated chaperone activities

Organism: Ananas comosus
Source: MapMan bin assignment (PLAZA 5.0)

Protein homeostasis > protein quality control > ribosome-associated chaperone activities > NAC chaperone heterodimer (5):
Aco004666 Aco007712 Aco011876 LOC109719953 LOC109720173

Protein homeostasis > protein quality control > ribosome-associated chaperone activities > co-chaperone (Jjj1) (1):
LOC109721306

Protein homeostasis > protein quality control > ribosome-associated chaperone activities > co-chaperone (ZRF) (1):
LOC109728130

Identifier: 19.1.2
Parent bin: Protein homeostasis > protein quality control
Child terms with annotated genes: Protein homeostasis > protein quality control > ribosome-associated chaperone activities > NAC chaperone heterodimer (5); Protein homeostasis > protein quality control > ribosome-associated chaperone activities > co-chaperone (Jjj1) (1); Protein homeostasis > protein quality control > ribosome-associated chaperone activities > co-chaperone (ZRF) (1)
